Cobalamine/B12 biosynthesis in Candidatus Micrarchaeum A DKE

Genome GCF_016806735.1 (Other_Archaea); 1 of 24 orthologous groups present.

- CobL, Precorrin-6B methylase 2 (COG2242; EC 2.1.1.132): Micr_RS02835 (WP_203134170.1, 187 aa)
Not found in this genome: CysG (COG0007), CobF (COG2243), CobJ (COG1010), CobM (COG2875), CobK (COG2099), CobL (COG2241), CobH (COG2082), CobB (COG1797), CobN (COG1429), CobT2 (COG4547), BtuR (COG2109), PduO (COG2096), CobQ (COG1492), CbiB (COG1270), CobY (COG2266), CobU (COG2087), CobS (COG0368), CbiK (COG4822), SirB (COG2138), CbiG (COG2073), CbiD (COG1903), CobT (COG2038), CbiZ (COG1865)
